Organism: Lotus japonicus
Source: MapMan bin assignment (PLAZA 5.0)

Basal transcription factor (6):
Lj1g0012887, Lj3g0014992, Lj3g0009899, Lj1g0020917, Lj1g0012627, Lj5g0010309

Transcription factor (32):
Lj4g0011393, Lj1g0013060, Lj4g0005221, Lj6g0019169, Lj3g0023415, LjContig00272g0005215, Lj3g0011819, Lj4g0009735, Lj6g0027069, Lj6g0006937, LjContig00272g0022897, LjContig00482g0022414, Lj6g0006355, Lj1g0017955, Lj4g0024866, Lj1g0013225, Lj6g0022744, Lj5g0021067, LjContig00029g0001180, Lj2g0013553, Lj6g0007255, Lj3g0011747, Lj6g0001365, Lj4g0013449, Lj3g0005048,
Lj1g0016624, Lj2g0011212, Lj6g0003434, Lj6g0006127, LjContig00155g0015255, Lj1g0013970, Lj4g0008667

MapMan bin: RNA biosynthesis > organelle machinery > transcriptional regulation
Identifier: 15.6.2
Parent bin: RNA biosynthesis > organelle machinery
Child terms with annotated genes: RNA biosynthesis > organelle machinery > transcriptional regulation > basal transcription factor (Sigma) (6); RNA biosynthesis > organelle machinery > transcriptional regulation > transcription factor (mTERF) (32)
